Organism: Acanthaster planci. Proteins placed by automatic annotation (unreviewed entries).

Other members. Genes: LOC110988634 (A0A8B7ZTB3)

Pathway: 5-phospho-alpha-D-ribose 1-diphosphate biosynthesis (metabolic intermediate biosynthesis) in Acanthaster planci.
